NAD(+) biosynthesis in Candidatus Nitrosoglobus terrae

Class: Cofactor biosynthesis. Proteins placed by automatic annotation (unreviewed entries).

Sub-pathway: iminoaspartate from L-aspartate (oxidase route)
Step 1 of 1: L-aspartate oxidase (EC 1.4.3.16). Genes: TAO_1489 (A0A1Q2SP39)
  L-aspartate + O2 = iminosuccinate + H2O2 [RHEA:25876]

Sub-pathway: quinolinate from iminoaspartate
Step 1 of 1: quinolinate synthase (EC 2.5.1.72). Genes: nadA (TAO_1738, A0A1Q2SPP7)
  iminosuccinate + dihydroxyacetone phosphate = quinolinate + phosphate + 2 H2O + H(+) [RHEA:25888]

Sub-pathway: nicotinate D-ribonucleotide from quinolinate
Step 1 of 1: nicotinate-nucleotide diphosphorylase (carboxylating) (EC 2.4.2.19). Genes: TAO_0923 (A0A1Q2SMF8)
  nicotinate beta-D-ribonucleotide + CO2 + diphosphate = quinolinate + 5-phospho-alpha-D-ribose 1-diphosphate + 2 H(+) [RHEA:12733]

Sub-pathway: deamido-NAD(+) from nicotinate D-ribonucleotide
Step 1 of 1: nicotinate-nucleotide adenylyltransferase (EC 2.7.7.18). Genes: nadD (TAO_0534, A0A1Q2SL98)
  nicotinate beta-D-ribonucleotide + ATP + H(+) = deamido-NAD(+) + diphosphate [RHEA:22860]

Sub-pathway: NAD(+) from deamido-NAD(+) (L-Gln route)
Step 1 of 1: NAD(+) synthase (glutamine-hydrolyzing) (EC 6.3.5.1). Genes: nadE (TAO_0607, A0A1Q2SLK3)
  deamido-NAD(+) + L-glutamine + ATP + H2O = L-glutamate + AMP + diphosphate + NAD(+) + H(+) [RHEA:24384]
